Organism: Cenchrus purpureus
Source: MapMan bin assignment (PLAZA 5.0)

Genes assigned to this bin (7):
GWHGAORA003085, GWHGAORA009054, GWHGAORA030751, GWHGAORA038034, GWHGAORA045619, GWHGAORA047230, GWHGAORA047236

MapMan bin: Nucleotide metabolism > deoxynucleotides > salvage pathway > multisubstrate deoxyribonucleoside kinase (TK2)
Identifier: 6.3.2.2
Parent bin: Nucleotide metabolism > deoxynucleotides > salvage pathway
